Phosphatidylethanolamine biosynthesis in Clostridium tyrobutyricum DIVETGP

Class: Phospholipid metabolism. Proteins placed by automatic annotation (unreviewed entries).

Sub-pathway: phosphatidylethanolamine from CDP-diacylglycerol
Step 2 of 2: phosphatidylserine decarboxylase (EC 4.1.1.65). Genes: psd (CTDIVETGP_0930, W6N4F6)
  a 1,2-diacyl-sn-glycero-3-phospho-L-serine + H(+) = a 1,2-diacyl-sn-glycero-3-phosphoethanolamine + CO2 [RHEA:20828]
